MapMan bin: Cellular respiration > oxidative phosphorylation > ATP synthase complex > peripheral MF1 subcomplex > subunit gamma
Species: Oryza sativa ssp. indica
Database: MapMan bin assignment (PLAZA 5.0)
Identifier: 2.4.6.2.3
Parent bin: Cellular respiration > oxidative phosphorylation > ATP synthase complex > peripheral MF1 subcomplex

Genes assigned to this bin (1):
- OsR498G1018427700.01
